N(7)-methylguanine-tRNA biosynthesis in Chitinibacter fontanus

Class: tRNA modification. Proteins placed by automatic annotation (unreviewed entries).

Member: tRNA (guanine(46)-N(7))-methyltransferase (EC 2.1.1.33). Genes: trmB (HZU75_03475, A0A7D5Z3M0)
  guanosine(46) in tRNA + S-adenosyl-L-methionine = N(7)-methylguanosine(46) in tRNA + S-adenosyl-L-homocysteine [RHEA:42708]
